Glycine, serine and threonine metabolism in Metallosphaera cuprina Ar-4
Subsystem of KBase model GCF_000204925.1, a genome-scale metabolic model of Metallosphaera cuprina Ar-4. It holds 17 reactions and 22 genes.
The model file names no subsystems; reactions are grouped by the subsystem or pathway that their identifiers have in BiGG, VMH, KEGG or MetaCyc, so a group may be only a fragment of its pathway.

1. ATP:L-aspartate 4-phosphotransferase, EC 2.7.2.4
   ATP + L-Aspartate ⇌ ADP + 4-Phospho-L-aspartate  (cytosol)
   Genes: MCUP_RS02700
   KEGG R00480

2. L-Aspartate-4-semialdehyde:NADP+ oxidoreductase (phosphorylating), EC 1.2.1.11
   NADPH + H+ + 4-Phospho-L-aspartate → NADP + Phosphate + L-Aspartate4-semialdehyde  (cytosol)
   Genes: asd and asd
   KEGG R02291

3. L-Homoserine:NAD+ oxidoreductase, EC 1.1.1.3
   NAD + L-Homoserine ⇌ NADH + H+ + L-Aspartate4-semialdehyde  (cytosol)
   Genes: MCUP_RS01450
   KEGG R01773

4. L-Homoserine:NADP+ oxidoreductase, EC 1.1.1.3
   NADP + L-Homoserine ⇌ NADPH + H+ + L-Aspartate4-semialdehyde  (cytosol)
   Genes: MCUP_RS01450
   KEGG R01775

5. ATP:(R)-glycerate 3-phosphotransferase, EC 2.7.1.31
   ATP + Glycerate ⇌ ADP + H+ + 3-Phosphoglycerate  (cytosol)
   Genes: MCUP_RS01400
   KEGG R01514

6. 3-Phospho-D-glycerate:NAD+ 2-oxidoreductase, EC 1.1.1.95
   NAD + 3-Phosphoglycerate ⇌ NADH + H+ + 3-Phosphonooxypyruvate  (cytosol)
   Genes: MCUP_RS04815 and MCUP_RS02820
   KEGG R01513

7. D-Glycerate:NADP+ 2-oxidoreductase, EC 1.1.1.79, 1.1.1.81
   NADP + Glycerate ⇌ NADPH + H+ + Hydroxypyruvate  (cytosol)
   Genes: MCUP_RS08555
   KEGG R01392

8. D-Glycerate:NAD+ 2-oxidoreductase, EC 1.1.1.26, 1.1.1.29, 1.1.1.81
   NAD + Glycerate ⇌ NADH + H+ + Hydroxypyruvate  (cytosol)
   Genes: MCUP_RS08555
   KEGG R01388

9. ATP:L-homoserine O-phosphotransferase, EC 2.7.1.39
   ATP + L-Homoserine ⇌ ADP + H+ + O-Phospho-L-homoserine  (cytosol)
   Genes: MCUP_RS06510
   KEGG R01771

10. O-phospho-L-homoserine phosphate-lyase (adding water;L-threonine-forming), EC 4.2.3.1, 4.2.99.2
   H2O + O-Phospho-L-homoserine → Phosphate + L-Threonine  (cytosol)
   Genes: thrC and MCUP_RS04220
   KEGG R01466

11. L-threonine ammonia-lyase (2-oxobutanoate-forming), EC 4.3.1.19
   L-Threonine → NH3 + 2-Oxobutyrate  (cytosol)
   Genes: ilvA
   KEGG R00996

12. O-phospho-L-serine phosphohydrolase, EC 3.1.3.3
   H2O + phosphoserine → Phosphate + L-Serine  (cytosol)
   Genes: MCUP_RS02535
   KEGG R00582

13. 5,10-Methylenetetrahydrofolate:glycine hydroxymethyltransferase, EC 2.1.2.1
   H2O + Glycine + 5-10-Methylenetetrahydrofolate ⇌ L-Serine + Tetrahydrofolate  (cytosol)
   Genes: glyA
   KEGG R00945

14. L-serine hydro-lyase [adding 1-C-(indol-3-yl)glycerol 3-phosphate; L-tryptophan and glyceraldehyde-3-phosphate-forming], EC 4.2.1.20
   L-Serine + Indoleglycerol phosphate → H2O + L-Tryptophan + Glyceraldehyde3-phosphate  (cytosol)
   Genes: trpA and MCUP_RS02745
   KEGG R02722

15. S-aminomethyldihydrolipoylprotein:(6S)-tetrahydrofolate aminomethyltransferase (ammonia-forming), EC 2.1.2.10
   Tetrahydrofolate + S-Aminomethyldihydrolipoylprotein → NH3 + 5-10-Methylenetetrahydrofolate + Dihydrolipolprotein  (cytosol)
   Genes: gcvT and gcvH and MCUP_RS03410
   KEGG R04125

16. dihydrolipoylprotein:NAD+ oxidoreductase, EC 1.8.1.4
   NAD + Dihydrolipolprotein ⇌ NADH + H+ + Lipoylprotein  (cytosol)
   Genes: (MCUP_RS05455 and MCUP_RS03500) or (gcvH and MCUP_RS03410) or (gcvH and gcvPB and gcvPA and MCUP_RS03410)
   KEGG R03815

17. glycine:lipoylprotein oxidoreductase (decarboxylating and acceptor-aminomethylating), EC 1.4.4.2
   Glycine + H+ + Lipoylprotein → CO2 + S-Aminomethyldihydrolipoylprotein  (cytosol)
   Genes: gcvPB or gcvPA
   KEGG R03425